Organism: Populus trichocarpa
Source: PlantGSEA

Genes (3):
Potri.006G211700, Potri.014G137000, Potri.T149700

Gene list: KEGG_PUTATIVE_ABC_TRANSPORT_SYSTEM_ATP-BINDING_PROTEIN
putative ABC transport system ATP-binding protein
